AMP biosynthesis via de novo pathway in Ventosimonas gracilis

Class: Purine metabolism. Proteins placed by automatic annotation (unreviewed entries).

Sub-pathway: AMP from IMP
Step 1 of 2: adenylosuccinate synthase (EC 6.3.4.4). Genes: purA (AXE65_05975, A0A139SMA9)
  IMP + L-aspartate + GTP = N(6)-(1,2-dicarboxyethyl)-AMP + GDP + phosphate + 2 H(+) [RHEA:15753]
Step 2 of 2: adenylosuccinate lyase (EC 4.3.2.2). Genes: AXE65_10075 (A0A139SXC0)
  (2S)-2-[5-amino-1-(5-phospho-beta-D-ribosyl)imidazole-4-carboxamido]succinate = 5-amino-1-(5-phospho-beta-D-ribosyl)imidazole-4-carboxamide + fumarate [RHEA:23920]
  N(6)-(1,2-dicarboxyethyl)-AMP = fumarate + AMP [RHEA:16853]
